Glutamine biosynthesis in Arachidicoccus soli KIS59-12

Genome GCF_003600625.1 (Bacteroidota); 5 of 6 orthologous groups present.

- GdhA, Glutamate dehydrogenase (COG0334; EC 1.4.1.2;EC 1.4.1.4): D6B99_RS10345 (WP_119987894.1, 471 aa)
- GltB1, Glutamate synthase domain 1 (COG0067; EC 1.4.1.13): D6B99_RS10140 (WP_119987788.1, 1508 aa)
- GltB2, Glutamate synthase domain 2 (COG0069; EC 1.4.1.13): D6B99_RS04065 (WP_119985359.1, 500 aa), D6B99_RS10140 (WP_119987788.1, 1508 aa), D6B99_RS14410 (WP_119989683.1, 535 aa)
- GltB3, Glutamate synthase domain 3 (COG0070; EC 1.4.1.13): D6B99_RS10140 (WP_119987788.1, 1508 aa)
- GltD, NADPH-dependent glutamate synthase small chain (COG0493; EC 1.4.1.13): D6B99_RS10135 (WP_119987785.1, 500 aa)
Not found in this genome: GlnA (COG0174)
